One subsystem of Path2Models BMID000000142767, a genome-scale metabolic model of Burkholderia phenoliruptrix BR3459a: 40 reactions and 56 genes.
The model assigns no subsystems; reactions are grouped by the KEGG pathway of their KEGG reaction, so a group may be only a fragment of its pathway. Arrows are two-way because the pipeline did not curate directions.

1. D-fructose-1,6-bisphosphate D-glyceraldehyde-3-phosphate-lyase (glycerone-phosphate-forming), EC 4.1.2.13
   D-fructofuranose 1,6-bisphosphate(4-) ⇌ D-glyceraldehyde 3-phosphate + glycerone phosphate  (intracellular)
   Genes: BUPH_00206 or BUPH_00541 or BUPH_03450

2. D-glyceraldehyde-3-phosphate:NAD+ oxidoreductase (phosphorylating), EC 1.2.1.12, 1.2.1.13, 1.2.1.59
   H(+) + NADH(2-) + 3-phosphonato-D-glyceroyl phosphate(4-) ⇌ D-glyceraldehyde 3-phosphate + NAD(+) + phosphate  (intracellular)
   Genes: BUPH_03562

3. D-glyceraldehyde-3-phosphate aldose-ketose-isomerase, EC 5.3.1.1
   glycerone phosphate ⇌ D-glyceraldehyde 3-phosphate  (intracellular)
   Genes: BUPH_05161

4. D-glyceraldehyde-3-phosphate:NADP+ oxidoreductase (phosphorylating), EC 1.2.1.13, 1.2.1.59
   H(+) + 3-phosphonato-D-glyceroyl phosphate(4-) + NADPH ⇌ NADP(+) + D-glyceraldehyde 3-phosphate + phosphate  (intracellular)
   Genes: BUPH_03562

5. Acetaldehyde:NADP+ oxidoreductase, EC 1.2.1.3, 1.2.1.4, 1.2.1.5
   H2O + NADP(+) + acetaldehyde ⇌ 2 H(+) + acetate + NADPH  (intracellular)
   Genes: BUPH_00975 or BUPH_01593 or BUPH_03901 or BUPH_05064 or BUPH_05335

6. Acetaldehyde:NAD+ oxidoreductase, EC 1.17.1.4, 1.2.1.18, 1.2.1.19, 1.2.1.21, 1.2.1.22, 1.2.1.24, 1.2.1.28, 1.2.1.3, 1.2.1.31, 1.2.1.32, 1.2.1.36, 1.2.1.39, 1.2.1.41, 1.2.1.46, 1.2.1.47, 1.2.1.48, 1.2.1.5, 1.2.1.69, 1.2.1.8, 1.5.1.12
   H2O + acetaldehyde + NAD(+) ⇌ 2 H(+) + NADH(2-) + acetate  (intracellular)
   Genes: BUPH_00975 or BUPH_01593 or BUPH_03901 or BUPH_05064 or BUPH_05335

7. Acetate:CoA ligase (AMP-forming), EC 6.2.1.1
   diphosphate(3-) + AMP + acetyl-CoA(4-) ⇌ CoA + acetate + ATP  (intracellular)
   Genes: BUPH_00398 or BUPH_01685

8. Acetate:CoA ligase (ADP-forming), EC 6.2.1.13
   CoA + acetate + ATP ⇌ acetyl-CoA(4-) + ADP + phosphate  (intracellular)
   Genes: BUPH_00398 or BUPH_01685

9. acetyl-CoA:enzyme N6-(dihydrolipoyl)lysine S-acetyltransferase, EC 2.3.1.12
   dihydrolipoylprotein + acetyl-CoA(4-) ⇌ CoA + [Dihydrolipoyllysine-residue acetyltransferase] S-acetyldihydrolipoyllysine  (intracellular)
   Genes: BUPH_02879 or BUPH_04934 or BUPH_01908 or BUPH_02878 or BUPH_02880 or BUPH_03910 or BUPH_04932 or BUPH_08496

10. R03270, EC 1.2.4.1
   H(+) + [Dihydrolipoyllysine-residue acetyltransferase] S-acetyldihydrolipoyllysine + Thiamine diphosphate ⇌ 2-Hydroxyethyl-ThPP + Enzyme N6-(lipoyl)lysine  (intracellular)
   Genes: BUPH_02880 or BUPH_03910 or BUPH_04932 or BUPH_08496 or BUPH_01908 or BUPH_02878 or BUPH_02879 or BUPH_04934

11. pyruvate:thiamin diphosphate acetaldehydetransferase (decarboxylating), EC 1.2.4.1, 2.2.1.6, 4.1.1.1
   H(+) + H(+) + pyruvate + Thiamine diphosphate ⇌ CO(2) + 2-Hydroxyethyl-ThPP  (intracellular)
   Genes: BUPH_02880 or BUPH_03910 or BUPH_04932 or BUPH_08496 or BUPH_03829 or BUPH_04922 or BUPH_05173 or BUPH_05174 or BUPH_05229 or BUPH_05899 or BUPH_08256 or BUPH_08504 or BUPH_01908 or BUPH_02878 or BUPH_02879 or BUPH_04934

12. GTP:oxaloacetate carboxy-lyase (adding GTP;phosphoenolpyruvate-forming), EC 4.1.1.32
   H(+) + oxaloacetate + GTP ⇌ CO(2) + GDP(2-) + phosphoenolpyruvate  (intracellular)
   Genes: BUPH_03951 or BUPH_05369

13. ITP:oxaloacetate carboxy-lyase (adding ITP; phosphoenolpyruvate-forming), EC 4.1.1.32, 4.1.1.49
   H(+) + CO(2) + phosphoenolpyruvate + IDP ⇌ ITP(3-) + oxaloacetate  (intracellular)
   Genes: BUPH_03951 or BUPH_05369

14. ATP:oxaloacetate carboxy-lyase (transphosphorylating;phosphoenolpyruvate-forming), EC 4.1.1.49
   CO(2) + ADP + phosphoenolpyruvate ⇌ ATP + oxaloacetate  (intracellular)
   Genes: BUPH_03951 or BUPH_05369

15. pyruvate:ferredoxin 2-oxidoreductase (CoA-acetylating), EC 1.2.7.-, 1.2.7.1
   H(+) + CO(2) + reduced ferredoxin + acetyl-CoA(4-) ⇌ CoA + oxidized ferredoxin + pyruvate  (intracellular)
   Genes: BUPH_01908 or BUPH_02878 or BUPH_02879 or BUPH_02880 or BUPH_03910 or BUPH_04932 or BUPH_04934 or BUPH_08496

16. (S)-Lactate:NAD+ oxidoreductase, EC 1.1.1.27
   H(+) + NADH(2-) + pyruvate ⇌ (S)-lactate + NAD(+)  (intracellular)
   Genes: BUPH_04681 or BUPH_04485

17. ethanol:NAD+ oxidoreductase, EC 1.1.1.1, 1.1.1.6, 1.1.1.71, 1.1.1.78
   H(+) + NADH(2-) + acetaldehyde ⇌ ethanol + NAD(+)  (intracellular)
   Genes: BUPH_00640 or BUPH_01567 or BUPH_03428 or BUPH_01542

18. ethanol:cytochrome c oxidoreductase, EC 1.1.2.8
   2 H(+) + 2 ferrocytochrome c + acetaldehyde ⇌ 2 ferricytochrome c + ethanol  (intracellular)
   Genes: BUPH_01542 or BUPH_00640 or BUPH_01567 or BUPH_03428

19. Ethanol:NADP+ oxidoreductase, EC 1.1.1.1, 1.1.1.184, 1.1.1.191, 1.1.1.2, 1.1.1.21, 1.1.1.215, 1.1.1.263, 1.1.1.265, 1.1.1.283, 1.1.1.71, 1.1.1.72, 1.1.1.79, 1.1.1.91
   H(+) + NADPH + acetaldehyde ⇌ ethanol + NADP(+)  (intracellular)
   Genes: BUPH_00640 or BUPH_01542 or BUPH_01567 or BUPH_03428

20. ethanol:cytochrome c oxidoreductase, EC 1.1.2.7
   2 H(+) + 2 a reduced cytochrome cL + acetaldehyde ⇌ ethanol + 2 Cytochrome cL  (intracellular)
   Genes: BUPH_00640 or BUPH_01542 or BUPH_01567 or BUPH_03428

21. enzyme N6-(dihydrolipoyl)lysine:NAD+ oxidoreductase, EC 1.8.1.4
   H(+) + NADH(2-) + Enzyme N6-(lipoyl)lysine ⇌ dihydrolipoylprotein + NAD(+)  (intracellular)
   Genes: BUPH_01908 or BUPH_02878 or BUPH_00932 or BUPH_01906 or BUPH_01907 or BUPH_02879 or BUPH_02880 or BUPH_03910 or BUPH_04932 or BUPH_04934 or BUPH_08496

22. ATP:pyruvate 2-O-phosphotransferase, EC 2.7.1.40
   pyruvate + ATP ⇌ H(+) + ADP + phosphoenolpyruvate  (intracellular)
   Genes: BUPH_03452 or BUPH_06434 or BUPH_02831 or BUPH_02717

23. 2-phospho-D-glycerate hydro-lyase (phosphoenolpyruvate-forming), EC 4.2.1.11
   H2O + phosphoenolpyruvate ⇌ 2-phospho-D-glycerate  (intracellular)
   Genes: BUPH_02538 or BUPH_02848

24. 2-Phospho-D-glycerate 2,3-phosphomutase, EC 5.4.2.1, 5.4.2.4
   3-phospho-D-glycerate ⇌ 2-phospho-D-glycerate  (intracellular)
   Genes: BUPH_03519 or BUPH_04155 or BUPH_05134

25. D-Fructose-1,6-bisphosphate 1-phosphohydrolase, EC 3.1.3.11
   H2O + D-fructofuranose 1,6-bisphosphate(4-) ⇌ beta-D-fructofuranose 6-phosphate(2-) + phosphate  (intracellular)
   Genes: BUPH_00544 or BUPH_03272

26. alpha-D-Glucose 6-phosphate ketol-isomerase, EC 5.3.1.9
   beta-D-fructofuranose 6-phosphate(2-) ⇌ alpha-D-glucose 6-phosphate(2-)  (intracellular)
   Genes: BUPH_02213

27. alpha-D-Glucose 1-phosphate 1,6-phosphomutase, EC 5.4.2.10, 5.4.2.2, 5.4.2.5, 5.4.2.6, 5.4.2.8
   alpha-D-glucose 6-phosphate(2-) ⇌ alpha-D-glucose 1-phosphate(2-)  (intracellular)
   Genes: BUPH_05523

28. alpha-D-Glucose 6-phosphate ketol-isomerase, EC 5.1.3.15, 5.3.1.9
   alpha-D-glucose 6-phosphate(2-) ⇌ beta-D-glucose 6-phosphate(2-)  (intracellular)
   Genes: BUPH_02213

29. D-glucose-6-phosphate aldose-ketose-isomerase, EC 5.3.1.9
   beta-D-fructofuranose 6-phosphate(2-) ⇌ beta-D-glucose 6-phosphate(2-)  (intracellular)
   Genes: BUPH_02213

30. ATP:beta-D-glucose 6-phosphotransferase, EC 2.7.1.1, 2.7.1.2
   H(+) + beta-D-glucose 6-phosphate(2-) + ADP ⇌ beta-D-glucose + ATP  (intracellular)
   Genes: BUPH_05402 or BUPH_01271

31. D-glucose 1-epimerase, EC 5.1.3.3
   beta-D-glucose ⇌ alpha-D-glucose  (intracellular)
   Genes: BUPH_01624

32. ATP:alpha-D-glucose 6-phosphotransferase, EC 2.7.1.1, 2.7.1.2
   H(+) + alpha-D-glucose 6-phosphate(2-) + ADP ⇌ ATP + alpha-D-glucose  (intracellular)
   Genes: BUPH_05402 or BUPH_01271

33. Polyphosphate:D-glucose 6-phosphotransferase, EC 2.7.1.63
   an oligophosphate + alpha-D-glucose ⇌ an oligophosphate + alpha-D-glucose 6-phosphate(2-)  (intracellular)
   Genes: BUPH_01271 or BUPH_05402

34. Polyphosphate:D-glucose 6-phosphotransferase, EC 2.7.1.63
   beta-D-glucose + an oligophosphate ⇌ an oligophosphate + beta-D-glucose 6-phosphate(2-)  (intracellular)
   Genes: BUPH_01271 or BUPH_05402

35. ADP:D-glucose 6-phosphotransferase, EC 2.7.1.147
   H(+) + AMP + beta-D-glucose 6-phosphate(2-) ⇌ beta-D-glucose + ADP  (intracellular)
   Genes: BUPH_01271 or BUPH_05402

36. alpha-D-Glucose 6-phosphate phosphohydrolase, EC 3.1.3.9
   H2O + alpha-D-glucose 6-phosphate(2-) ⇌ phosphate + alpha-D-glucose  (intracellular)
   Genes: BUPH_01271 or BUPH_05402

37. ADP:D-glucose 6-phosphotransferase, EC 2.7.1.147
   H(+) + AMP + alpha-D-glucose 6-phosphate(2-) ⇌ ADP + alpha-D-glucose  (intracellular)
   Genes: BUPH_01271 or BUPH_05402

38. ATP:D-fructose-6-phosphate 1-phosphotransferase, EC 2.7.1.11
   H(+) + D-fructofuranose 1,6-bisphosphate(4-) + ADP ⇌ ATP + beta-D-fructofuranose 6-phosphate(2-)  (intracellular)
   Genes: BUPH_00544 or BUPH_03272

39. ADP:D-fructose-6-phosphate 1-phosphotransferase, EC 2.7.1.146
   H(+) + AMP + D-fructofuranose 1,6-bisphosphate(4-) ⇌ ADP + beta-D-fructofuranose 6-phosphate(2-)  (intracellular)
   Genes: BUPH_00544 or BUPH_03272

40. ATP:3-phospho-D-glycerate 1-phosphotransferase, EC 2.7.2.3
   3-phosphonato-D-glyceroyl phosphate(4-) + ADP ⇌ 3-phospho-D-glycerate + ATP  (intracellular)
   Genes: BUPH_03453

Genes: BUPH_00206, BUPH_00541, BUPH_03450, BUPH_00975, BUPH_01593, BUPH_03901, BUPH_05064, BUPH_05335, BUPH_00640, BUPH_01567, BUPH_03428, BUPH_01542, BUPH_02880, BUPH_03910, BUPH_04932, BUPH_08496, BUPH_03829, BUPH_04922, BUPH_05173, BUPH_05174, BUPH_05229, BUPH_05899, BUPH_08256, BUPH_08504, BUPH_01908, BUPH_02878, BUPH_02879, BUPH_04934, BUPH_04681, BUPH_04485, BUPH_03452, BUPH_06434, BUPH_02831, BUPH_02717, BUPH_02538, BUPH_02848, BUPH_03519, BUPH_04155, BUPH_05134, BUPH_03562, BUPH_05161, BUPH_00544, BUPH_03272, BUPH_02213, BUPH_05523, BUPH_05402, BUPH_01271, BUPH_01624, BUPH_00932, BUPH_01906, BUPH_01907, BUPH_03453, BUPH_03951, BUPH_05369, BUPH_00398, BUPH_01685

Subsystem: Glycolysis / Gluconeogenesis